L-cysteine biosynthesis in Amnibacterium kyonggiense

Class: Amino-acid biosynthesis. Proteins placed by automatic annotation (unreviewed entries).

Sub-pathway: L-cysteine from L-homocysteine and L-serine
Step 1 of 2: cystathionine beta-synthase (EC 4.2.1.22). Genes: CLV52_3313 (A0A4R7FJE2)
  L-homocysteine + L-serine = L,L-cystathionine + H2O [RHEA:10112]
